Phospholipid metabolism

Organism: Dictyostelium discoideum
Source: Reactome R-DDI-1483257; GO: phospholipid metabolic process (GO:0006644)

Inferred computationally, by protein orthology, from the curated human pathway; names of forms and residue numbers follow that pathway's proteins.

Part of: Metabolism of lipids
Sub-pathways:
- PI Metabolism
- Glycerophospholipid biosynthesis

Evidence (PubMed): 9242906

Participating genes (sub-pathways included) (120): DDB_G0267588, DDB_G0269086, DDB_G0269272, DDB_G0269448, DDB_G0269584, DDB_G0269848, DDB_G0270566, DDB_G0271610, DDB_G0271730, DDB_G0272638, DDB_G0274499, DDB_G0274537, DDB_G0274969, DDB_G0275865, DDB_G0276935, DDB_G0277537, DDB_G0277777, DDB_G0278311, DDB_G0278461, DDB_G0278541, DDB_G0280377, DDB_G0281695, DDB_G0281845, DDB_G0282159, DDB_G0283551, DDB_G0283951, DDB_G0284155, DDB_G0284481, DDB_G0284753, DDB_G0284755, DDB_G0284857, DDB_G0285897, DDB_G0285967, DDB_G0286115, DDB_G0288005, DDB_G0288523, DDB_G0288717, DDB_G0288731, DDB_G0288863, DDB_G0289807, DDB_G0290005, DDB_G0290229, DDB_G0290653, DDB_G0291332, DDB_G0291694, DDB_G0292190, DDB_G0292252, DDB_G0292858, DDB_G0293258, Dd5P2, Dd5P3, Dd5P4, PIPkinA, abhd, alp, arfA, arrA, arrB, arrE, arrF, arrH, arrJ, arrK, captA, captC, cdsA, cf60, cpnA, cpnB-1, cpnC, cpnD, cpnE, cpnF, cryS, dgat1, dgat2, etnkA, etnkB, osbA, osbB, osbC, osbD, osbE, osbF, osbG, osbJ, osbL, pats1, pctA, pemtA, pikA, pikB, pikC, pikD, pikE, pikF, pikG, pikH, pitA, pitB, pitD, plbA, plbB, plbC, plbD, plbE, plbF, plbG, pldA, pldB, pldC, pssA, pteN, rpkA, sac1, sgkA, slc44a2, taz, tmem86, vps15